RNA biosynthesis > RNA polymerase II-dependent transcription > transcription co-activation > MEDIATOR complex > tail module > component MED2/MED29/MED32
Arabidopsis thaliana, MapMan bin assignment (PLAZA 5.0)

Identifier: 15.3.4.4.3.1
Parent bin: RNA biosynthesis > RNA polymerase II-dependent transcription > transcription co-activation > MEDIATOR complex > tail module

Genes assigned to this bin (1):
- MED32 (mediator of RNA polymerase II transcription subunit-like protein)
